pyridoxal 5'-phosphate biosynthesis I in Minicystis rosea
Subsystem of Minicystis-rosea (paromita98/RECONSTRUCTION-OF-GENOME-SCALE-METABOLIC-MODEL), a genome-scale metabolic model of Minicystis rosea. It holds 13 reactions and 4 genes.

- H2O + O2 + Pyridoxamine phosphate => H2O2 + NH3 + Pyridoxal phosphate in the cytosol. Pyridoxamine-5'-phosphate:oxygen oxidoreductase (deaminating) (EC 1.4.3.5), encoded by NZ_CP016211_1_9705630_9706211.
- NAD + Pyridoxine phosphate <=> H+ + NADH + Pyridoxal phosphate in the cytosol. pyridoxine 5'-phosphate oxidase (anaerboic (EC 1.4.3.5), encoded by NZ_CP016211_1_9705630_9706211.
- H2O + O2 + PM => H2O2 + NH3 + Pyridoxal in the cytosol. Pyridoxamine:oxygen oxidoreductase (deaminating) (EC 1.4.3.5), encoded by NZ_CP016211_1_9705630_9706211.
- O2 + Pyridoxol => H2O2 + Pyridoxal in the cytosol. Pyridoxine:oxygen oxidoreductase (deaminating) (EC 1.4.3.5), encoded by NZ_CP016211_1_9705630_9706211.
- H2O + NAD + D-Erythrose4-phosphate <=> 2 H+ + NADH + 4-Phosphoerythronate in the cytosol. D-erythrose 4-phosphate:NAD+ oxidoreductase (EC 1.2.1.72), encoded by NZ_CP016211_1_8635192_8636208.
- NAD + 4-Phosphoerythronate <=> H+ + NADH + 2-Oxo-3-hydroxy-4-phosphobutanoate in the cytosol. 4-phospho-D-erythronate:NAD+ 2-oxidoreductase (EC 1.1.1.290), no gene assigned.
- 2-Oxoglutarate + 4-(Phosphonooxy)-threonine <=> L-Glutamate + 2-Oxo-3-hydroxy-4-phosphobutanoate in the cytosol. O-Phospho-4-hydroxy-L-threonine:2-oxoglutarate aminotransferase (EC 2.6.1.52), encoded by NZ_CP016211_1_1944523_1943453.
- 2-Oxoglutarate + phosphoserine <=> L-Glutamate + 3-Phosphonooxypyruvate in the cytosol. 3-Phosphoserine:2-oxoglutarate aminotransferase (EC 2.6.1.52), encoded by NZ_CP016211_1_1944523_1943453.
- Pyruvate + H+ + Glyceraldehyde3-phosphate => CO2 + 1-deoxy-D-xylulose5-phosphate in the cytosol. 1-Deoxy-D-xylulose-5-phosphate pyruvate-lyase (carboxylating) (EC 2.2.1.7, 4.1.3.37), no gene assigned.
- 1-deoxy-D-xylulose5-phosphate + 3-Amino-2-oxopropyl phosphate => H+ + 2 H2O + Phosphate + Pyridoxine phosphate in the cytosol. pyridoxine 5'-phosphate synthase (EC 2.6.99.2), encoded by NZ_CP016211_1_9665259_9664528.
- O2 + Pyridoxine phosphate => H2O2 + Pyridoxal phosphate in the cytosol. Pyridoxine 5-phosphate:oxygen oxidoreductase (deaminating) (EC 1.4.3.5), encoded by NZ_CP016211_1_9705630_9706211.
- NAD + 4-(Phosphonooxy)-threonine <=> H+ + NADH + 2-Amino-3-oxo-4-phosphonooxybutyrate in the cytosol. NAD-dependent threonine 4-phosphate dehydrogenase (EC 1.1.1.262), no gene assigned.
- NAD + 4-(Phosphonooxy)-threonine => CO2 + NADH + 3-Amino-2-oxopropyl phosphate in the cytosol. 4-(phosphonooxy)threonine:NAD oxidoreductase (EC 1.1.1.262), no gene assigned.